One subsystem of EMBL GEMs Salegentibacter flavus DSM 17794, a genome-scale metabolic model of Salegentibacter flavus DSM 17794: 5 reactions and 8 genes.
The model file names no subsystems; reactions are grouped by the subsystem or pathway that their identifiers have in BiGG, VMH, KEGG or MetaCyc, so a group may be only a fragment of its pathway.

reaction | equation | compartment | EC | gene rule | PMID
Malic enzyme (NADP) | L-Malate + NADP+ -> CO2 + NADPH + Pyruvate | cytosol | 1.1.1.40 | WP_093404659.1 | -
Inorganic diphosphatase | H2O + Diphosphate -> H+ + 2 Phosphate | cytosol | 3.6.1.1 | WP_093406381.1 or WP_093406718.1 or WP_093408719.1 or WP_093410483.1 | -
Inorganic triphosphatase | H2O + Inorganic triphosphate -> H+ + Phosphate + Diphosphate | cytosol | 3.6.1.25 | WP_093406381.1 or WP_093408719.1 | -
Phosphoenolpyruvate carboxylase | CO2 + H2O + Phosphoenolpyruvate -> H+ + Oxaloacetate + Phosphate | cytosol | 4.1.1.31 | WP_093406910.1 | -
Phosphoenolpyruvate carboxykinase | ATP + Oxaloacetate -> ADP + CO2 + Phosphoenolpyruvate | cytosol | 4.1.1.49 | WP_093409087.1 or WP_093409384.1 | -

Subsystem: Anaplerotic Reactions